KBase model GCF_000196235.1: beta-Alanine metabolism
Organism: Arthrobacter sp. FB24
5 reactions and 20 genes.
The model file names no subsystems; reactions are grouped by the subsystem or pathway that their identifiers have in BiGG, VMH, KEGG or MetaCyc, so a group may be only a fragment of its pathway.

1. 3-Oxopropanoate:NAD+ oxidoreductase (decarboxylating, CoA-acetylating), EC 1.2.1.18, 1.2.1.27
   NAD + CoA + 3-Oxopropanoate ⇌ NADH + CO2 + Acetyl-CoA  (cytosol)
   Genes: ARTH_RS04230 or (ARTH_RS02160 and ARTH_RS06705)

2. 3-Hydroxypropionyl-CoA hydro-lyase, EC 4.2.1.116, 4.2.1.17
   3-Hydroxypropanoyl-CoA ⇌ H2O + Acrylyl-CoA  (cytosol)
   Genes: ARTH_RS08395 and ARTH_RS02175 and ARTH_RS16305 and ARTH_RS05470 and ARTH_RS04715 and ARTH_RS09420 and ARTH_RS16565

3. L-aspartate 1-carboxy-lyase (beta-alanine-forming), EC 4.1.1.11, 4.1.1.15
   L-Aspartate + H+ → CO2 + beta-Alanine  (cytosol)
   Genes: ARTH_RS19690

4. 3-aminopropanal:NAD+ oxidoreductase, EC 1.2.1.-, 1.2.1.19, 1.2.1.3
   NADH + 2 H+ + beta-Alanine ⇌ H2O + NAD + 3-Aminopropanal  (cytosol)
   Genes: ARTH_RS08760 and ARTH_RS15695 and ARTH_RS17800 and ARTH_RS09415 and ARTH_RS09585 and ARTH_RS18220 and ARTH_RS18060 and ARTH_RS11955

5. (R)-Pantoate:beta-alanine ligase (AMP-forming), EC 6.3.2.1
   ATP + beta-Alanine + Pantoate → PPi + AMP + 2 H+ + PAN  (cytosol)
   Genes: ARTH_RS00840